Pathway: beta-Lactam resistance - Paraburkholderia ginsengisoli
KEGG pathway pgis01501
Organism: Paraburkholderia ginsengisoli (Prokaryotes > Bacteria > Betaproteobacteria > Paraburkholderia)
Projected from a reference pathway through KEGG orthologs, so not all of it need apply to this organism.
Class: Human Diseases > Drug resistance: antimicrobial

Interactions and regulation (reference wiring, genes placed by orthology):
- Key: -> activation, -| inhibition, => induced expression, =| repressed expression, --- binding, -+- dissociation, ..> indirect effect, -/- lost interaction, ... state change.
- UDPMurNAc(oyl-L-Ala-D-gamma-Glu-L-Lys-D-Ala-D-Ala) -| I6I06_26950 [ampR]
- I6I06_26950 [ampR] =| I6I06_22195 [ampC]
- I6I06_22195 [ampC] -| beta-Lactam antibiotics
- beta-Lactam antibiotics -> I6I06_11025 [ampG] (indirect effect)
- I6I06_11025 [ampG] -> nagZ (indirect effect)
- nagZ -| I6I06_26950 [ampR] (indirect effect)

Genes:
- I6I06_11025: AmpG family muropeptide MFS transporter [K08218]
- nagZ (I6I06_00300): beta-N-acetylhexosaminidase [K01207; EC 3.2.1.52]
- I6I06_26950: LysR family transcriptional regulator [K17850]
- I6I06_22195: beta-lactamase [K01467; EC 3.5.2.6]
